Dimethylallyl diphosphate biosynthesis in Polystyrenella longa

Class: Isoprenoid biosynthesis. Proteins placed by automatic annotation (unreviewed entries).

Sub-pathway: dimethylallyl diphosphate from (2E)-4-hydroxy-3-methylbutenyl diphosphate
Step 1 of 1: 4-hydroxy-3-methylbut-2-enyl diphosphate reductase (EC 1.17.7.4). Genes: ispH (Pla110_33520, A0A518CQX1)
  dimethylallyl diphosphate + 2 oxidized [2Fe-2S]-[ferredoxin] + H2O = (2E)-4-hydroxy-3-methylbut-2-enyl diphosphate + 2 reduced [2Fe-2S]-[ferredoxin] + 2 H(+) [RHEA:24825]
  isopentenyl diphosphate + 2 oxidized [2Fe-2S]-[ferredoxin] + H2O = (2E)-4-hydroxy-3-methylbut-2-enyl diphosphate + 2 reduced [2Fe-2S]-[ferredoxin] + 2 H(+) [RHEA:24488]
